Organism: Pseudomonas taeanensis MS-3. Proteins placed by automatic annotation (unreviewed entries).

Other members. Genes: TMS3_0114840 (A0A0A1YFS4), TMS3_0120735 (A0A0A1YGF6), TMS3_0103635 (A0A0A1YMD5), TMS3_0103630 (A0A0A1YQE1)

Pathway: alkane degradation (hydrocarbon metabolism) in Pseudomonas taeanensis MS-3.
